Organism: Pyricularia oryzae 70-15. Proteins placed by automatic annotation (unreviewed entries).

Other members. Genes: MGG_06913 (G4MN13), MGG_03230 (G4N9X8)

Pathway: selenocysteinyl-tRNA(Sec) biosynthesis (aminoacyl-trna biosynthesis) in Pyricularia oryzae 70-15.
